Organism: Saccharum spontaneum
Source: MapMan bin assignment (PLAZA 5.0)

Genes assigned to this bin (3):
- Sspon.03G0013840-1T
- Sspon.03G0013840-2B
- Sspon.03G0013840-1A

MapMan bin: RNA processing > ribonuclease activities > RNA-dependent RNase P complex > component RPP21
Identifier: 16.6.3.7
Parent bin: RNA processing > ribonuclease activities > RNA-dependent RNase P complex
